NAD(+) biosynthesis in Sphingobacterium haloxyli

Class: Cofactor biosynthesis. Proteins placed by automatic annotation (unreviewed entries).

Sub-pathway: iminoaspartate from L-aspartate (oxidase route)
Step 1 of 1: L-aspartate oxidase (EC 1.4.3.16). Genes: C5745_01985 (A0A2S9J7H5)
  L-aspartate + O2 = iminosuccinate + H2O2 [RHEA:25876]

Sub-pathway: nicotinate D-ribonucleotide from nicotinate
Step 1 of 1: nicotinate phosphoribosyltransferase (EC 6.3.4.21). Genes: pncB (C5745_08210, A0A2S9J536)
  5-phospho-alpha-D-ribose 1-diphosphate + nicotinate + ATP + H2O = nicotinate beta-D-ribonucleotide + ADP + phosphate + diphosphate [RHEA:36163]

Sub-pathway: quinolinate from iminoaspartate
Step 1 of 1: quinolinate synthase (EC 2.5.1.72). Genes: nadA (C5745_01990, A0A2S9J7G2)
  iminosuccinate + dihydroxyacetone phosphate = quinolinate + phosphate + 2 H2O + H(+) [RHEA:25888]

Sub-pathway: nicotinate D-ribonucleotide from quinolinate
Step 1 of 1: nicotinate-nucleotide diphosphorylase (carboxylating) (EC 2.4.2.19). Genes: nadC (C5745_05180, A0A2S9J753)
  nicotinate beta-D-ribonucleotide + CO2 + diphosphate = quinolinate + 5-phospho-alpha-D-ribose 1-diphosphate + 2 H(+) [RHEA:12733]

Sub-pathway: deamido-NAD(+) from nicotinate D-ribonucleotide
Step 1 of 1: nicotinate-nucleotide adenylyltransferase (EC 2.7.7.18). Genes: nadD (C5745_02175, A0A2S9J7P5)
  nicotinate beta-D-ribonucleotide + ATP + H(+) = deamido-NAD(+) + diphosphate [RHEA:22860]

Sub-pathway: NAD(+) from deamido-NAD(+) (L-Gln route)
Step 1 of 1: NAD(+) synthase (glutamine-hydrolyzing) (EC 6.3.5.1). Genes: nadE (C5745_13675, A0A2S9J1J4)
  deamido-NAD(+) + L-glutamine + ATP + H2O = L-glutamate + AMP + diphosphate + NAD(+) + H(+) [RHEA:24384]
